Pathway: Biotin metabolism - Anaplasma platys
KEGG pathway aplt00780
Organism: Anaplasma platys (Prokaryotes > Bacteria > Alphaproteobacteria > Anaplasma)
Derived from the reference map by orthology, which does not show that the pathway is active here.
Class: Metabolism > Metabolism of cofactors and vitamins

Biotin (vitamin H or vitamin B7) is the essential cofactor of biotin-dependent carboxylases, such as pyruvate carboxylase and acetyl-CoA carboxylase. Mammals cannot synthesize biotin, while in bacteria, fungi, and plants it is synthesized from pimelate thioester through different pathways. In E. coli and many organisms, pimelate thioester is derived from malonyl-ACP. The pathway starts with the methylation to malonyl-ACP methyl ester, followed by the fatty acid chain elongation cycle to form pimeloyl-ACP methyl ester, which is then demethylated to form pimeloyl-ACP. Pimeloyl-ACP is converted to biotin through the final four steps in the biotin bicyclic ring assembly, which are conserved among biotin-producing organisms. In B. subtilis, biotin is derived from pimeloyl-ACP formed by oxidative cleavage of long-chain acyl-ACPs. Some bacteria synthesize biotin from pimeloyl-CoA derived from pimelate. Biotin is covalently attached to biotin-dependent carboxylase by biotin protein ligase, also known as holocarboxylase synthase in mammals, to form an active holocarboxylase. After degradation of the biotinylated carboxylase into biocytin, it is further degraded by biotinidase to release free biotin, which is recycled in holocarboxylase synthesis. Biotin is catabolized by beta-oxidation of the valeric acid side chain or oxidation of sulfur in the heterocyclic ring.

Pimeloyl-ACP biosynthesis, BioC-BioH pathway, malonyl-ACP => pimeloyl-ACP (module M00572, partly present):
1. Malonyl-[acyl-carrier protein] => Malonyl-[acp] methyl ester. Reaction R09543. No gene is listed for this step.
2. Malonyl-[acp] methyl ester => 3-Ketoglutaryl-[acp] methyl ester. Malonyl-[acp] methyl ester + Malonyl-[acyl-carrier protein] <=> 3-Ketoglutaryl-[acp] methyl ester + CO2 + Acyl-carrier protein (R10115, EC 2.3.1.179). Catalysed by 3-oxoacyl-[acyl-carrier-protein] synthase II: fabF (ANPL_03410).
3. 3-Ketoglutaryl-[acp] methyl ester => 3-Hydroxyglutaryl-[acp] methyl ester. 3-Ketoglutaryl-[acp] methyl ester + NADPH + H+ <=> 3-Hydroxyglutaryl-[acp] methyl ester + NADP+ (R10116, EC 1.1.1.100). Catalysed by 3-oxoacyl-[acyl-carrier protein] reductase: fabG (ANPL_02655).
4. 3-Hydroxyglutaryl-[acp] methyl ester => Enoylglutaryl-[acp] methyl ester. 3-Hydroxyglutaryl-[acp] methyl ester <=> Enoylglutaryl-[acp] methyl ester + H2O (R10117, EC 4.2.1.59). Catalysed by 3-hydroxyacyl-[acyl-carrier-protein] dehydratase: fabZ (ANPL_04105).
5. Enoylglutaryl-[acp] methyl ester => Glutaryl-[acp] methyl ester. Enoylglutaryl-[acp] methyl ester + NADPH + H+ <=> Glutaryl-[acp] methyl ester + NADP+ (R10118, EC 1.3.1.10). Catalysed by enoyl-[acyl-carrier protein] reductase I: fabI (ANPL_03015).
6. Glutaryl-[acp] methyl ester => 3-Ketopimeloyl-[acp] methyl ester. Glutaryl-[acp] methyl ester + Malonyl-[acyl-carrier protein] <=> 3-Ketopimeloyl-[acp] methyl ester + CO2 + Acyl-carrier protein (R10119, EC 2.3.1.179). Catalysed by 3-oxoacyl-[acyl-carrier-protein] synthase II: fabF.
7. 3-Ketopimeloyl-[acp] methyl ester => 3-Hydroxypimeloyl-[acp] methyl ester. 3-Ketopimeloyl-[acp] methyl ester + NADPH + H+ <=> 3-Hydroxypimeloyl-[acp] methyl ester + NADP+ (R10120, EC 1.1.1.100). Catalysed by 3-oxoacyl-[acyl-carrier protein] reductase: fabG.
8. 3-Hydroxypimeloyl-[acp] methyl ester => Enoylpimeloyl-[acp] methyl ester. 3-Hydroxypimeloyl-[acp] methyl ester <=> Enoylpimeloyl-[acp] methyl ester + H2O (R10121, EC 4.2.1.59). Catalysed by 3-hydroxyacyl-[acyl-carrier-protein] dehydratase: fabZ.
9. Enoylpimeloyl-[acp] methyl ester => Pimeloyl-[acyl-carrier protein] methyl ester. Enoylpimeloyl-[acp] methyl ester + NADPH + H+ <=> Pimeloyl-[acyl-carrier protein] methyl ester + NADP+ (R10122, EC 1.3.1.10). Catalysed by enoyl-[acyl-carrier protein] reductase I: fabI.
10. Pimeloyl-[acyl-carrier protein] methyl ester => Pimeloyl-[acyl-carrier protein]. Reaction R09725. No gene is listed for this step.

Further reactions:
Pimeloyl-[acyl-carrier protein] => 8-Amino-7-oxononanoate. Pimeloyl-[acyl-carrier protein] + L-Alanine <=> 8-Amino-7-oxononanoate + Acyl-carrier protein + CO2 (R10124, EC 2.3.1.47). Catalysed by 8-amino-7-oxononanoate synthase: bioF (ANPL_03655).
Pimeloyl-CoA => 8-Amino-7-oxononanoate. Pimeloyl-CoA + L-Alanine <=> 8-Amino-7-oxononanoate + CoA + CO2 (R03210, EC 2.3.1.47). Catalysed by 8-amino-7-oxononanoate synthase: bioF.
Biotin => Biotinyl-5'-AMP. ATP + Biotin <=> Diphosphate + Biotinyl-5'-AMP (R01074, EC 6.3.4.15). Catalysed by BirA family transcriptional regulator, biotin operon repressor / biotin---[acetyl-CoA-carboxylase] ligase: birA (ANPL_03190).
Biotinyl-5'-AMP => Holo-[carboxylase]. Biotinyl-5'-AMP + Apo-[carboxylase] <=> AMP + Holo-[carboxylase] (R05145, EC 6.3.4.15). Catalysed by BirA family transcriptional regulator, biotin operon repressor / biotin---[acetyl-CoA-carboxylase] ligase: birA.
